Gut microbiome atlas model msp_0415: Aminoacyl-tRNA biosynthesis
Organism: Coprobacter sp. CIM:MAG 570 (metagenomic species pangenome msp_0415)
18 reactions.
The model file names no subsystems; reactions are grouped by the subsystem or pathway that their identifiers have in BiGG, VMH, KEGG or MetaCyc, so a group may be only a fragment of its pathway.

reaction | equation | compartment | EC | gene rule | PMID
rxn06280: L-Tyrosine:tRNA(Tyr) ligase (AMP-forming) | ATP + H+ + L-Tyrosine + tRNA(Tyr) -> PPi + AMP + L-Tyrosyl-tRNA(Tyr) | cytosol | 6.1.1.1 | - | -
rxn06300: L-Alanine:tRNA(Ala) ligase (AMP-forming) | ATP + L-Alanine + H+ + tRNA(Ala) -> PPi + AMP + L-Alanyl-tRNA | cytosol | 6.1.1.7 | - | -
rxn06432: L-Arginine:tRNA(Arg) ligase (AMP-forming) | ATP + L-Arginine + H+ + tRNA(Arg) -> PPi + AMP + L-Arginyl-tRNA | cytosol | 6.1.1.19 | - | -
rxn06434: L-Asparagine:tRNA(Asn) ligase (AMP-forming) | ATP + H+ + L-Asparagine + tRNA(Asn) -> PPi + AMP + Asn-tRNA(Asn) | cytosol | 6.1.1.22 | - | -
rxn06435: L-Cysteine:tRNA(Cys) ligase (AMP-forming) | ATP + H+ + L-Cysteine + tRNA(Cys) -> PPi + AMP + L-Cysteinyl-tRNA(Cys) | cytosol | 6.1.1.16 | - | -
rxn06437: L-Glutamine:tRNA(Gln) ligase (AMP-forming) | ATP + L-Glutamine + H+ + tRNA(Gln) -> PPi + AMP + Gln-tRNA(Gln) | cytosol | 6.1.1.18 | - | -
rxn06438: Glycine:tRNA(Gly) ligase (AMP-forming) | ATP + Glycine + H+ + tRNA(Gly) -> PPi + AMP + Glycyl-tRNA(Gly) | cytosol | 6.1.1.14 | - | -
rxn06439: L-Histidine:tRNA(His) ligase (AMP-forming) | ATP + H+ + L-Histidine + tRNA(His) -> PPi + AMP + L-Histidyl-tRNA(His) | cytosol | 6.1.1.21 | - | -
rxn06440: L-Isoleucine:tRNA(Ile) ligase (AMP-forming) | ATP + H+ + L-Isoleucine + tRNA(Ile) -> PPi + AMP + L-Isoleucyl-tRNA(Ile) | cytosol | 6.1.1.5 | - | -
rxn06441: L-Leucine:tRNA(Leu) ligase (AMP-forming) | ATP + H+ + L-Leucine + tRNA(Leu) -> PPi + AMP + L-Leucyl-tRNA | cytosol | 6.1.1.4 | - | -
rxn06443: L-Methionine:tRNAMet ligase (AMP-forming) | ATP + L-Methionine + H+ + tRNA(Met) -> PPi + AMP + L-Methionyl-tRNA | cytosol | 6.1.1.10 | - | -
rxn06444: L-Phenylalanine:tRNA(Ala) ligase (AMP-forming) | ATP + L-Phenylalanine + H+ + tRNA(Phe) -> PPi + AMP + L-Phenylalanyl-tRNA(Phe) | cytosol | 6.1.1.20 | - | -
rxn06445: L-Proline:tRNA(Pro) ligase (AMP-forming) | ATP + H+ + L-Proline + tRNA(Pro) -> PPi + AMP + L-Prolyl-tRNA(Pro) | cytosol | 6.1.1.15 | - | -
rxn06446: L-Serine:tRNA(Ser) ligase (AMP-forming) | ATP + L-Serine + tRNA(Ser) -> PPi + AMP + L-Seryl-tRNA(Ser) | cytosol | 6.1.1.11 | - | -
rxn06447: L-Threonine:tRNA(Thr) ligase (AMP-forming) | ATP + L-Threonine + tRNA(Thr) -> PPi + AMP + L-Threonyl-tRNA(Thr) | cytosol | 6.1.1.3 | - | -
rxn06448: L-Tryptophan -tRNA(Trp) ligase (AMP-forming) | ATP + L-Tryptophan + H+ + tRNA(Trp) -> PPi + AMP + L-Tryptophanyl-tRNA(Trp) | cytosol | 6.1.1.2 | - | -
rxn06449: L-Valine:tRNAVal ligase (AMP-forming) | ATP + H+ + L-Valine + tRNA(Val) -> PPi + AMP + L-Valyl-tRNA(Val) | cytosol | 6.1.1.9 | - | -
rxn06936: L-Aspartate:tRNA(Asp) ligase (AMP-forming) | ATP + L-Aspartate + H+ + tRNA(Asp) -> PPi + AMP + L-Aspartyl-tRNA(Asp) | cytosol | 6.1.1.12, 6.1.1.23 | - | -